EMBL GEMs Marivirga tractuosa DSM 4126: Transport, Inner Membrane
Organism: Marivirga tractuosa DSM 4126
73 reactions and 22 genes.
The model file names no subsystems; reactions are grouped by the subsystem or pathway that their identifiers have in BiGG, VMH, KEGG or MetaCyc, so a group may be only a fragment of its pathway.

1. 2-Acyl-sn-glycero-3-phosphoethanolamine (n-C14:1) transporter via facilitated diffusion (periplasm) (2AGPE141tipp)
   2-Acyl-sn-glycero-3-phosphoethanolamine (n-C14:1) [periplasm] → 2-Acyl-sn-glycero-3-phosphoethanolamine (n-C14:1) [cytosol]

2. 2-Acyl-sn-glycero-3-phosphoglycerol (n-C12:0) transporter via facilitated diffusion (periplasm) (2AGPG120tipp)
   2-Acyl-sn-glycero-3-phosphoglycerol (n-C12:0) [periplasm] → 2-Acyl-sn-glycero-3-phosphoglycerol (n-C12:0) [cytosol]

3. 2-Acyl-sn-glycero-3-phosphoglycerol (n-C14:0) transporter via facilitated diffusion (periplasm) (2AGPG140tipp)
   2-Acyl-sn-glycero-3-phosphoglycerol (n-C14:0) [periplasm] → 2-Acyl-sn-glycero-3-phosphoglycerol (n-C14:0) [cytosol]

4. 2-Acyl-sn-glycero-3-phosphoglycerol (n-C14:1) transporter via facilitated diffusion (periplasm) (2AGPG141tipp)
   2-Acyl-sn-glycero-3-phosphoglycerol (n-C14:1) [periplasm] → 2-Acyl-sn-glycero-3-phosphoglycerol (n-C14:1) [cytosol]

5. 2-Acyl-sn-glycero-3-phosphoglycerol (n-C16:0) transporter via facilitated diffusion (periplasm) (2AGPG160tipp)
   2-Acyl-sn-glycero-3-phosphoglycerol (n-C16:0) [periplasm] → 2-Acyl-sn-glycero-3-phosphoglycerol (n-C16:0) [cytosol]

6. 2-Acyl-sn-glycero-3-phosphoglycerol (n-C16:1) transporter via facilitated diffusion (periplasm) (2AGPG161tipp)
   2-Acyl-sn-glycero-3-phosphoglycerol (n-C16:1) [periplasm] → 2-Acyl-sn-glycero-3-phosphoglycerol (n-C16:1) [cytosol]

7. 2-Acyl-sn-glycero-3-phosphoglycerol (n-C18:0) transporter via facilitated diffusion (periplasm) (2AGPG180tipp)
   2-Acyl-sn-glycero-3-phosphoglycerol (n-C18:0) [periplasm] → 2-Acyl-sn-glycero-3-phosphoglycerol (n-C18:0) [cytosol]

8. 3,4DHBZ1t LPAREN pp RPAREN (3_4DHBZ1t_pp)
   H+ [periplasm] + 3,4-Dihydroxybenzoate [periplasm] ⇌ H+ [cytosol] + 3,4-Dihydroxybenzoate [cytosol]

9. 3-hydroxypropionate transport via proton symport (periplasm) (3HPPtpp)
   3-Hydroxypropanoate [cytosol] + H+ [cytosol] → 3-Hydroxypropanoate [periplasm] + H+ [periplasm]

10. Na+/Isovalerate symport (periplasm) (3MBt4pp)
   Sodium [periplasm] + 3-Methylbutanoic acid [periplasm] → Sodium [cytosol] + 3-Methylbutanoic acid [cytosol]

11. 4 hydroxyphenylacetate transport in via proton symport periplasm (4HOXPACt2pp)
   H+ [periplasm] + 4-Hydroxyphenylacetate [periplasm] → H+ [cytosol] + 4-Hydroxyphenylacetate [cytosol]

12. Acetoacetate transport via proton symport  (periplasm) (ACACt2pp)
   Acetoacetate [periplasm] + H+ [periplasm] ⇌ Acetoacetate [cytosol] + H+ [cytosol]
   Genes: WP_013453268.1

13. L-aspartate transport in via proton symport (periplasm) (ASPt2pp)
   L-Aspartate [periplasm] + H+ [periplasm] → L-Aspartate [cytosol] + H+ [cytosol]
   Genes: WP_041650606.1

14. Butyrate transport via proton symport, reversible (periplasm) (BUTt2rpp)
   Butyrate (n-C4:0) [periplasm] + H+ [periplasm] ⇌ Butyrate (n-C4:0) [cytosol] + H+ [cytosol]
   Genes: WP_013453268.1

15. Cadmium (Cd+2) transport out via proton antiport (periplasm) (CD2t4pp)
   Cadmium [cytosol] + H+ [periplasm] + Potassium [periplasm] → H+ [cytosol] + Potassium [cytosol] + Cadmium [periplasm]
   Genes: (WP_013453357.1 and WP_013453358.1 and WP_013454404.1 and WP_013455548.1) or (WP_013453679.1 and WP_013454236.1 and WP_013454238.1 and WP_013454404.1)

16. L-Cysteinylglycine (Cys-Gly) transport via ABC system (periplasm) (CGLYabcpp)
   ATP [cytosol] + H2O [cytosol] + Cys-Gly [periplasm] → ADP [cytosol] + Cys-Gly [cytosol] + H+ [cytosol] + Phosphate [cytosol]

17. Choline transport via proton symport (periplasm) (CHLt2pp)
   Choline [periplasm] + H+ [periplasm] → Choline [cytosol] + H+ [cytosol]
   Genes: WP_013455024.1

18. CO2 transporter via diffusion (periplasm) (CO2tpp)
   CO2 [periplasm] ⇌ CO2 [cytosol]
   Genes: none (spontaneous)

19. Cobalt transport out via proton antiporter (periplasm) (COBALTt4pp)
   Co2+ [cytosol] + H+ [periplasm] + Potassium [periplasm] → H+ [cytosol] + Potassium [cytosol] + Co2+ [periplasm]
   Genes: (WP_013453357.1 and WP_013453358.1 and WP_013454404.1 and WP_013455548.1) or (WP_013453679.1 and WP_013454236.1 and WP_013454238.1 and WP_013454404.1)

20. L-carnitine outward transport (H+ antiport) (CRNt2rpp)
   L-Carnitine [periplasm] + H+ [periplasm] ⇌ L-Carnitine [cytosol] + H+ [cytosol]

21. D-alanine transport in via proton symport (periplasm) (DALAt2pp)
   D-Alanine [periplasm] + H+ [periplasm] → D-Alanine [cytosol] + H+ [cytosol]

22. D-arabinose transport via proton antiport (periplasm) (DARBt3ipp)
   H+ [periplasm] + D Arabinose [cytosol] → H+ [cytosol] + D Arabinose [periplasm]
   Genes: WP_013452887.1

23. Ethanol reversible transport via diffusion (periplasm) (ETOHtrpp)
   Ethanol [periplasm] ⇌ Ethanol [cytosol]
   Genes: none (spontaneous)

24. Fatty-acid--CoA ligase (isobutanoate transport via vectoral Co-A coupling) (FACOAL40It2pp)
   ATP [cytosol] + Coenzyme A [cytosol] + H+ [periplasm] + Isobutyrate [periplasm] → AMP [cytosol] + H+ [cytosol] + Diphosphate [cytosol] + Isobutyryl-CoA [cytosol]

25. Formaldehyde transport via diffusion (periplasm) (FALDtpp)
   Formaldehyde [periplasm] ⇌ Formaldehyde [cytosol]
   Genes: none (spontaneous)

26. Iron (III) transport via ABC system (GTP) (periplasm) (FE3Gabcpp)
   GTP [cytosol] + H2O [cytosol] + Fe3+ [periplasm] → Fe3+ [cytosol] + GDP [cytosol] + H+ [cytosol] + Phosphate [cytosol]
   Genes: WP_013455011.1

27. Sn-glycerol-3-phosphoethanolamine transport via ABC system (periplasm) (G3PEabcpp)
   ATP [cytosol] + H2O [cytosol] + Sn-Glycero-3-phosphoethanolamine [periplasm] → ADP [cytosol] + Sn-Glycero-3-phosphoethanolamine [cytosol] + H+ [cytosol] + Phosphate [cytosol]

28. Sn-glycerol-3-phosphoglycerol transport via ABC system (periplasm) (G3PGabcpp)
   ATP [cytosol] + H2O [cytosol] + Glycerophosphoglycerol [periplasm] → ADP [cytosol] + Glycerophosphoglycerol [cytosol] + H+ [cytosol] + Phosphate [cytosol]

29. D-glucose transport in via proton symport (periplasm) (GLCt2pp)
   D-Glucose [periplasm] + H+ [periplasm] → D-Glucose [cytosol] + H+ [cytosol]
   Genes: WP_013453705.1

30. L-glutamate transport via proton symport, reversible (periplasm) (GLUt2rpp)
   L-Glutamate [periplasm] + H+ [periplasm] ⇌ L-Glutamate [cytosol] + H+ [cytosol]
   Genes: WP_041650606.1

31. Glycerol-3-phosphate : phosphate antiporter (periplasm) (GLYC3Pt6pp)
   Phosphate [cytosol] + Glycerol 3-phosphate [periplasm] → Glycerol 3-phosphate [cytosol] + Phosphate [periplasm]

32. Glycine transport in via proton symport (periplasm) (GLYt2pp)
   Glycine [periplasm] + H+ [periplasm] → Glycine [cytosol] + H+ [cytosol]

33. H2O transport via diffusion (periplasm) (H2Otpp)
   H2O [periplasm] ⇌ H2O [cytosol]
   Genes: none (spontaneous)

34. Hydrogen transport diffusion (periplasm) (H2tpp)
   H2 [periplasm] ⇌ H2 [cytosol]
   Genes: none (spontaneous)

35. Hexanoate transport via proton symport, reversible (periplasm) (HEXt2rpp)
   H+ [periplasm] + Hexanoate (n-C6:0) [periplasm] ⇌ H+ [cytosol] + Hexanoate (n-C6:0) [cytosol]
   Genes: WP_013453268.1

36. Na+/myo-inositol symporter (periplasm) (INOSTt4pp)
   Myo-Inositol [periplasm] + Sodium [periplasm] → Myo-Inositol [cytosol] + Sodium [cytosol]
   Genes: WP_013452300.1

37. KDO(2)-lipid IV A transport via ABC system (periplasm) (K2L4Aabcpp)
   ATP [cytosol] + H2O [cytosol] + KDO(2)-lipid IV(A) [cytosol] → ADP [cytosol] + H+ [cytosol] + Phosphate [cytosol] + KDO(2)-lipid IV(A) [periplasm]
   Genes: WP_013454251.1 or WP_013454742.1

38. Melibiose transport in via symport (periplasm) (MELIBt2pp)
   H+ [periplasm] + Melibiose [periplasm] → H+ [cytosol] + Melibiose [cytosol]

39. Methanol reversible transport via diffusion (periplasm) (MEOHtrpp)
   Methanol [periplasm] ⇌ Methanol [cytosol]
   Genes: none (spontaneous)

40. Nickel transport out via antiport (periplasm) (NI2t4pp)
   Nickel [cytosol] + H+ [periplasm] + Potassium [periplasm] → H+ [cytosol] + Potassium [cytosol] + Nickel [periplasm]
   Genes: (WP_013453357.1 and WP_013453358.1 and WP_013454404.1 and WP_013455548.1) or (WP_013453679.1 and WP_013454236.1 and WP_013454238.1 and WP_013454404.1)

41. Oxalate:Formate antiporter (periplasm) (OXFOt4pp)
   Formate [cytosol] + Oxalate [periplasm] ⇌ Oxalate [cytosol] + Formate [periplasm]

42. Phosphatidate transport via ABC system (n-C12:0, periplasm) (PA120abcpp)
   ATP [cytosol] + H2O [cytosol] + 1,2-didodecanoyl-sn-glycerol 3-phosphate [cytosol] → ADP [cytosol] + H+ [cytosol] + Phosphate [cytosol] + 1,2-didodecanoyl-sn-glycerol 3-phosphate [periplasm]
   Genes: WP_013454251.1 or WP_013454742.1

43. Phosphatidate transport via ABC system (n-C14:0, periplasm) (PA140abcpp)
   ATP [cytosol] + H2O [cytosol] + 1,2-ditetradecanoyl-sn-glycerol 3-phosphate [cytosol] → ADP [cytosol] + H+ [cytosol] + Phosphate [cytosol] + 1,2-ditetradecanoyl-sn-glycerol 3-phosphate [periplasm]
   Genes: WP_013454251.1 or WP_013454742.1

44. Phosphatidate transport via ABC system (n-C14:1, periplasm) (PA141abcpp)
   ATP [cytosol] + H2O [cytosol] + 1,2-ditetradec-7-enoyl-sn-glycerol 3-phosphate [cytosol] → ADP [cytosol] + H+ [cytosol] + Phosphate [cytosol] + 1,2-ditetradec-7-enoyl-sn-glycerol 3-phosphate [periplasm]
   Genes: WP_013454251.1 or WP_013454742.1

45. Phosphatidate transport via ABC system (n-C16:0, periplasm) (PA160abcpp)
   ATP [cytosol] + H2O [cytosol] + 1,2-dihexadecanoyl-sn-glycerol 3-phosphate [cytosol] → ADP [cytosol] + H+ [cytosol] + Phosphate [cytosol] + 1,2-dihexadecanoyl-sn-glycerol 3-phosphate [periplasm]
   Genes: WP_013454251.1 or WP_013454742.1

46. Phosphatidate transport via ABC system (n-C16:1, periplasm) (PA161abcpp)
   ATP [cytosol] + H2O [cytosol] + 1,2-dihexadec-9-enoyl-sn-glycerol 3-phosphate [cytosol] → ADP [cytosol] + H+ [cytosol] + Phosphate [cytosol] + 1,2-dihexadec-9-enoyl-sn-glycerol 3-phosphate [periplasm]
   Genes: WP_013454251.1 or WP_013454742.1

47. Phosphatidate transport via ABC system (n-C18:0, periplasm) (PA180abcpp)
   ATP [cytosol] + H2O [cytosol] + 1,2-dioctadecanoyl-sn-glycerol 3-phosphate [cytosol] → ADP [cytosol] + H+ [cytosol] + Phosphate [cytosol] + 1,2-dioctadecanoyl-sn-glycerol 3-phosphate [periplasm]
   Genes: WP_013454251.1 or WP_013454742.1

48. Phosphatidate transport via ABC system (n-C18:1, periplasm) (PA181abcpp)
   ATP [cytosol] + H2O [cytosol] + 1,2-dioctadec-11-enoyl-sn-glycerol 3-phosphate [cytosol] → ADP [cytosol] + H+ [cytosol] + Phosphate [cytosol] + 1,2-dioctadec-11-enoyl-sn-glycerol 3-phosphate [periplasm]
   Genes: WP_013454251.1 or WP_013454742.1

49. Phenylacetic acid transport via sodium symport MSF (PACt3)
   Sodium [periplasm] + Phenylacetic acid [periplasm] ⇌ Sodium [cytosol] + Phenylacetic acid [cytosol]

50. Phosphatidylethanolamine transport via ABC system (n-C12:0, periplasm) (PE120abcpp)
   ATP [cytosol] + H2O [cytosol] + Phosphatidylethanolamine (didodecanoyl, n-C12:0) [cytosol] → ADP [cytosol] + H+ [cytosol] + Phosphate [cytosol] + Phosphatidylethanolamine (didodecanoyl, n-C12:0) [periplasm]
   Genes: WP_013454251.1 or WP_013454622.1 or WP_013454742.1

51. Phosphatidylethanolamine transport via ABC system (n-C14:0, periplasm) (PE140abcpp)
   ATP [cytosol] + H2O [cytosol] + Phosphatidylethanolamine (ditetradecanoyl, n-C14:0) [cytosol] → ADP [cytosol] + H+ [cytosol] + Phosphate [cytosol] + Phosphatidylethanolamine (ditetradecanoyl, n-C14:0) [periplasm]
   Genes: WP_013454251.1 or WP_013454742.1

52. Phosphatidylethanolamine transport via ABC system (n-C14:1, periplasm) (PE141abcpp)
   ATP [cytosol] + H2O [cytosol] + Phosphatidylethanolamine (ditetradec-7-enoyl, n-C14:1) [cytosol] → ADP [cytosol] + H+ [cytosol] + Phosphate [cytosol] + Phosphatidylethanolamine (ditetradec-7-enoyl, n-C14:1) [periplasm]
   Genes: WP_013454251.1 or WP_013454742.1

53. Phosphatidylethanolamine transport via ABC system (n-C16:0, periplasm) (PE160abcpp)
   ATP [cytosol] + H2O [cytosol] + Phosphatidylethanolamine (dihexadecanoyl, n-C16:0) [cytosol] → ADP [cytosol] + H+ [cytosol] + Phosphate [cytosol] + Phosphatidylethanolamine (dihexadecanoyl, n-C16:0) [periplasm]
   Genes: WP_013454251.1 or WP_013454622.1 or WP_013454742.1

54. Phosphatidylethanolamine transport via ABC system (n-C16:1, periplasm) (PE161abcpp)
   ATP [cytosol] + H2O [cytosol] + Phosphatidylethanolamine (dihexadec-9enoyl, n-C16:1) [cytosol] → ADP [cytosol] + H+ [cytosol] + Phosphate [cytosol] + Phosphatidylethanolamine (dihexadec-9enoyl, n-C16:1) [periplasm]
   Genes: WP_013454251.1 or WP_013454622.1 or WP_013454742.1

55. Phosphatidylethanolamine transport via ABC system (n-C18:0, periplasm) (PE180abcpp)
   ATP [cytosol] + H2O [cytosol] + Phosphatidylethanolamine (dioctadecanoyl, n-C18:0) [cytosol] → ADP [cytosol] + H+ [cytosol] + Phosphate [cytosol] + Phosphatidylethanolamine (dioctadecanoyl, n-C18:0) [periplasm]
   Genes: WP_013454251.1 or WP_013454622.1 or WP_013454742.1

56. Phosphatidylethanolamine transport via ABC system (n-C18:1, periplasm) (PE181abcpp)
   ATP [cytosol] + H2O [cytosol] + Phosphatidylethanolamine (dioctadec-11-enoyl, n-C18:1) [cytosol] → ADP [cytosol] + H+ [cytosol] + Phosphate [cytosol] + Phosphatidylethanolamine (dioctadec-11-enoyl, n-C18:1) [periplasm]
   Genes: WP_013454251.1 or WP_013454622.1 or WP_013454742.1

57. Phosphatidylglycerol transport via ABC system (n-C12:0, periplasm) (PG120abcpp)
   ATP [cytosol] + H2O [cytosol] + Phosphatidylglycerol (didodecanoyl, n-C12:0) [cytosol] → ADP [cytosol] + H+ [cytosol] + Phosphate [cytosol] + Phosphatidylglycerol (didodecanoyl, n-C12:0) [periplasm]
   Genes: WP_013454251.1 or WP_013454742.1

58. Phosphatidylglycerol transport via ABC system (n-C14:0, periplasm) (PG140abcpp)
   ATP [cytosol] + H2O [cytosol] + Phosphatidylglycerol (ditetradecanoyl, n-C14:0) [cytosol] → ADP [cytosol] + H+ [cytosol] + Phosphate [cytosol] + Phosphatidylglycerol (ditetradecanoyl, n-C14:0) [periplasm]
   Genes: WP_013454251.1 or WP_013454742.1

59. Phosphatidylglycerol transport via ABC system (n-C14:1, periplasm) (PG141abcpp)
   ATP [cytosol] + H2O [cytosol] + Phosphatidylglycerol (ditetradec-7-enoyl, n-C14:1) [cytosol] → ADP [cytosol] + H+ [cytosol] + Phosphate [cytosol] + Phosphatidylglycerol (ditetradec-7-enoyl, n-C14:1) [periplasm]
   Genes: WP_013454251.1 or WP_013454742.1

60. Phosphatidylglycerol transport via ABC system (n-C16:0, periplasm) (PG160abcpp)
   ATP [cytosol] + H2O [cytosol] + Phosphatidylglycerol (dihexadecanoyl, n-C16:0) [cytosol] → ADP [cytosol] + H+ [cytosol] + Phosphate [cytosol] + Phosphatidylglycerol (dihexadecanoyl, n-C16:0) [periplasm]
   Genes: WP_013454251.1 or WP_013454742.1

61. Phosphatidylglycerol transport via ABC system (n-C16:1, periplasm) (PG161abcpp)
   ATP [cytosol] + H2O [cytosol] + Phosphatidylglycerol (dihexadec-9-enoyl, n-C16:1) [cytosol] → ADP [cytosol] + H+ [cytosol] + Phosphate [cytosol] + Phosphatidylglycerol (dihexadec-9-enoyl, n-C16:1) [periplasm]
   Genes: WP_013454251.1 or WP_013454742.1

62. Phosphatidylglycerol transport via ABC system (n-C18:0, periplasm) (PG180abcpp)
   ATP [cytosol] + H2O [cytosol] + Phosphatidylglycerol (dioctadecanoyl, n-C18:0) [cytosol] → ADP [cytosol] + H+ [cytosol] + Phosphate [cytosol] + Phosphatidylglycerol (dioctadecanoyl, n-C18:0) [periplasm]
   Genes: WP_013454251.1 or WP_013454742.1

63. Phosphatidylglycerol transport via ABC system (n-C18:1, periplasm) (PG181abcpp)
   ATP [cytosol] + H2O [cytosol] + Phosphatidylglycerol (dioctadec-11-enoyl, n-C18:1) [cytosol] → ADP [cytosol] + H+ [cytosol] + Phosphate [cytosol] + Phosphatidylglycerol (dioctadec-11-enoyl, n-C18:1) [periplasm]
   Genes: WP_013454251.1 or WP_013454742.1

64. Inorganic diphosphatase (one proton translocation) (periplasm) (PPA_1pp), EC 3.6.1.1
   H2O [cytosol] + Diphosphate [cytosol] → 2 Phosphate [cytosol] + H+ [periplasm]
   Genes: WP_013452921.1

65. H+/Propionate symporter (periplasm) (PPAt2pp)
   H+ [periplasm] + Propionate (n-C3:0) [periplasm] → H+ [cytosol] + Propionate (n-C3:0) [cytosol]

66. D Tartrate facilitated transport periplasm (TARTRDtpp)
   D-tartrate [periplasm] ⇌ D-tartrate [cytosol]

67. Taurine transport via ABC system (periplasm) (TAURabcpp), EC 3.6.3.36
   ATP [cytosol] + H2O [cytosol] + Taurine [periplasm] → ADP [cytosol] + H+ [cytosol] + Phosphate [cytosol] + Taurine [cytosol]

68. D-xylose transport in via proton symport (periplasm) (XYLt2pp)
   H+ [periplasm] + D-Xylose [periplasm] → H+ [cytosol] + D-Xylose [cytosol]
   Genes: WP_013452321.1 or WP_013453705.1

69. Zinc transport out via antiport (periplasm) (ZN2t4pp)
   Zinc [cytosol] + H+ [periplasm] + Potassium [periplasm] → H+ [cytosol] + Potassium [cytosol] + Zinc [periplasm]
   Genes: (WP_013453357.1 and WP_013453358.1 and WP_013454404.1 and WP_013455548.1) or (WP_013453679.1 and WP_013454236.1 and WP_013454238.1 and WP_013454404.1)

70. Iron (II) transport via ABC system (GTP) (periplasm) (FE2Gabcpp)
   GTP [cytosol] + H2O [cytosol] + Fe2+ [periplasm] → Fe2+ [cytosol] + GDP [cytosol] + H+ [cytosol] + Phosphate [cytosol]
   Genes: WP_013455011.1

71. Iron(II) transport out via antiport (periplasm) (FE2t4pp)
   Fe2+ [cytosol] + H+ [periplasm] + Potassium [periplasm] → H+ [cytosol] + Potassium [cytosol] + Fe2+ [periplasm]
   Genes: (WP_013453357.1 and WP_013453358.1 and WP_013454404.1 and WP_013455548.1) or (WP_013453679.1 and WP_013454236.1 and WP_013454238.1 and WP_013454404.1)

72. Indole transport via proton symport, irreversible (periplasm) (INDOLEt2pp)
   H+ [cytosol] + Indole [cytosol] → H+ [periplasm] + Indole [periplasm]
   Genes: WP_013454026.1 or (WP_013454026.1 and WP_013454027.1) or (WP_013454026.1 and WP_013454027.1 and WP_081457010.1)

73. Indole transport via proton symport, reversible (periplasm) (INDOLEt2rpp)
   H+ [periplasm] + Indole [periplasm] ⇌ H+ [cytosol] + Indole [cytosol]

Genes: WP_013453268.1, WP_041650606.1, WP_013453357.1, WP_013453358.1, WP_013454404.1, WP_013455548.1, WP_013453679.1, WP_013454236.1, WP_013454238.1, WP_013455024.1, WP_013452887.1, WP_013455011.1, WP_013453705.1, WP_013454026.1, WP_013454027.1, WP_081457010.1, WP_013452300.1, WP_013454251.1, WP_013454742.1, WP_013454622.1, WP_013452921.1, WP_013452321.1